One subsystem of EMBL GEMs Aureimonas phyllosphaerae L9 753 KACC 16231 DSM 25026, a genome-scale metabolic model of Aureimonas phyllosphaerae L9 753 KACC 16231 DSM 25026: 3 reactions and 6 genes.
The model file names no subsystems; reactions are grouped by the subsystem or pathway that their identifiers have in BiGG, VMH, KEGG or MetaCyc, so a group may be only a fragment of its pathway.

reaction | equation | compartment | EC | gene rule | PMID
Acyl-CoA dehydrogenase (butanoyl-CoA) | Crotonoyl-CoA + H+ + NADH -> Butanoyl-CoA + NAD+ | cytosol | 1.3.99.2 | WP_090962726.1 or WP_090962786.1 or WP_090964080.1 or WP_090965366.1 | -
Acyl-CoA dehydrogenase (hexanoyl-CoA) | H+ + Trans-Hex-2-enoyl-CoA + NADH -> Hexanoyl-CoA (n-C6:0CoA) + NAD+ | cytosol | 1.3.1.44 | WP_090963994.1 or WP_090964080.1 or WP_090965366.1 | -
Fatty acid  CoA ligase  tetradecanoate | ATP + CoA + Tetradecanoate (n-C14:0) -> AMP + Diphosphate + Tetradecanoyl-CoA (n-C14:0CoA) | cytosol | - | WP_090965891.1 | -

Subsystem: Fatty Acid Degradation